Other Amino Acid Metabolism in Mycobacterium vaccae 95051
Subsystem of EMBL GEMs Mycobacterium vaccae 95051, a genome-scale metabolic model of Mycobacterium vaccae 95051. It holds 4 reactions and 7 genes.
The model file names no subsystems; reactions are grouped by the subsystem or pathway that their identifiers have in BiGG, VMH, KEGG or MetaCyc, so a group may be only a fragment of its pathway.

1. Amidase (AMID4), EC 3.5.1.4
   H2O + Acetamide => Acetate + Ammonium  (cytosol)
   Genes: WP_040539811.1

2. Choline dehydrogenase (CHOLD), EC 1.1.1.1
   Choline + NAD+ => Betaine aldehyde + H+ + NADH  (cytosol)
   Genes: WP_003933025.1 or WP_040540846.1 or WP_040542419.1 or WP_064635201.1

3. G glutamyltransferase (GTMLT), EC 2.3.2.2
   L-Alanine + Reduced glutathione => Cys-Gly + 5 L Glutamyl L alanine  (cytosol)
   Genes: WP_003929551.1 and WP_040542135.1

4. NH4OH dissociation (NH4OHDs)
   H+ + Ammonium hydroxide <=> H2O + Ammonium  (cytosol)